CDP-diacylglycerol biosynthesis in Fusarium vanettenii 77-13-4

Class: Phospholipid metabolism. Proteins placed by automatic annotation (unreviewed entries).

Sub-pathway: CDP-diacylglycerol from sn-glycerol 3-phosphate
Step 3 of 3: phosphatidate cytidylyltransferase (EC 2.7.7.41). Genes: NECHADRAFT_81432 (C7Z8H7)
  a 1,2-diacyl-sn-glycero-3-phosphate + CTP + H(+) = a CDP-1,2-diacyl-sn-glycerol + diphosphate [RHEA:16229]

Not placed at a step:
Other members. Genes: NECHADRAFT_45931 (C7Z478)
